Organism: Carica papaya
Source: MapMan bin assignment (PLAZA 5.0)

Component (1):
Cpa.g.sc50.33

Component ATG2 (1):
Cpa.g.sc62.21

Component ATG18 (6):
Cpa.g.sc19.33 Cpa.g.sc199.6 Cpa.g.sc84.121 Cpa.g.sc9.141 Cpa.g.sc9.199 Cpa.g.sc97.73

MapMan bin: Protein homeostasis > autophagy > phagophore expansion > membrane shuttling > ATG9-2-18 membrane-recruiting complex
Identifier: 19.3.3.5.1
Parent bin: Protein homeostasis > autophagy > phagophore expansion > membrane shuttling
Child terms with annotated genes: Protein homeostasis > autophagy > phagophore expansion > membrane shuttling > ATG9-2-18 membrane-recruiting complex > component ATG9 (1); Protein homeostasis > autophagy > phagophore expansion > membrane shuttling > ATG9-2-18 membrane-recruiting complex > component ATG2 (1); Protein homeostasis > autophagy > phagophore expansion > membrane shuttling > ATG9-2-18 membrane-recruiting complex > component ATG18 (6)
